Pathway: Wnt signaling pathway - Cephus cinctus (wheat stem sawfly)
KEGG pathway ccin04310
Organism: Cephus cinctus (wheat stem sawfly) (Eukaryotes > Animals > Insects > Hymenoptera)
Projected from a reference pathway through KEGG orthologs, so not all of it need apply to this organism.
Class: Environmental Information Processing > Signal transduction

[Interactions and regulation (reference wiring, genes placed by orthology)]
  por activates wg group (wg, 107269018 [WNT4], 107262948 [WNT5], 107275112 [WNT6], 107264923 [WNT7], 107275170 [WNT10], 107273974 [WNT11], 107275080 [WNT16]).
  wg group activates fz2 group (fz2, fz, 107272385 [FZD4], 107272402 [FZD9_10]) and arr.
  arr binds fz2 group.
  fz2 group acts indirectly on dsh.
  dsh inhibits 107267207 [GSK3B].
  dsh binds CkIIalpha/CkIIbeta.
  107267207 [GSK3B] inhibits 107272528 [CTNNB1] by phosphorylation.
  107272528 [CTNNB1] activates 107269034 [TCF7L2].
  107269034 [TCF7L2] induces expression of Myc, Jra and CycD.
  Notum inhibits wg group.
  107274724 [PKA]/107263245 [PKA] binds Psn.
  107274724 [PKA]/107263245 [PKA] inhibits 107267207 [GSK3B].
  107274724 [PKA]/107263245 [PKA] phosphorylates 107272528 [CTNNB1].
  Psn activates 107272528 [CTNNB1].
  107267539 [CSNK1A] binds Axn and 107272528 [CTNNB1].
  Axn binds 107264921 [CSNK1E], dsh, 107267207 [GSK3B], 107273236 [APC] and 107272528 [CTNNB1].
  107273236 [APC] binds 107272528 [CTNNB1] and dsh.
  107267944 [MAP3K7] phosphorylates nmo.
  nmo inhibits 107269034 [TCF7L2] by phosphorylation.
  Sirt1 inhibits 107272528 [CTNNB1].
  pont binds 107269034 [TCF7L2] and 107272528 [CTNNB1].
  Med activates 107269034 [TCF7L2].
  107266812 [EP300] binds 107269034 [TCF7L2].
  shf inhibits wg group.
  107266603 [BAMBI] activates arr and fz2 group by binding.
  107266603 [BAMBI] activates dsh.
  107267733 [APCDD1] inhibits wg group and arr.
  nkd activates dsh.
  nkd inhibits dsh.
  dsh acts indirectly on Rac1 group (Rac1, Mtl, 107273919 [RAC1], 107274375 [RAC1]).
  dsh binds Vang and 107265817 [PRICKLE].
  107265817 [PRICKLE] binds Vang.
  Rac1 group activates bsk.
  107273236 [APC] binds SkpA.
  SkpA binds ebi.
  ebi binds 107273236 [APC].
  ebi ubiquitinates 107272528 [CTNNB1].
  107267722 [SIAH1]/107269939 [SIAH1] binds 107268578 [CACYBP] and 107272528 [CTNNB1].
  107268578 [CACYBP] binds SkpA.
  slmb ubiquitinates 107272528 [CTNNB1].
  slmb binds SkpA.
  SkpA binds Cul1.
  Cul1 binds Roc1a.
  CtBP inhibits 107269034 [TCF7L2].
  gro/107266185 [GRO] inhibits 107269034 [TCF7L2].
  p120ctn inhibits 107269034 [TCF7L2].
  Rho1 acts indirectly on bsk.
  Rho1 dissociates from DAAM.
  DAAM binds dsh.
  107273974 [WNT11] activates fz2 group.
  fz2 group binds dlp, Ror/107268134 [ROR1] and dnt/107270466 [RYK].
  107262948 [WNT5] activates fz2 group.
  fz2 group acts indirectly on Plc21C/107266907 [PLCB]/107268047 [PLCB].
  Plc21C/107266907 [PLCB]/107268047 [PLCB] is linked to CaMKII, 107264131 [PPP3R] and Pkc53E via Calcium cation.

[Genes]
  por (107267335): protein-serine O-palmitoleoyltransferase porcupine isoform X1 [K00181; EC 2.3.1.250]
  wg (107275111): protein Wnt-1 [K03209]
  107269018: protein Wnt-1 isoform X1 [K00408]
  107262948: protein Wnt-5b isoform X2 [K00444]
  107275112: protein Wnt-6 [K00445]
  107264923: protein Wnt-2 isoform X1 [K00572]
  107275170: uncharacterized protein LOC107275170 [K01357]
  107273974: protein Wnt-11b-1-like [K01384]
  107275080: protein Wnt-4 isoform X1 [K01558]
  Notum (107269949): palmitoleoyl-protein carboxylesterase NOTUM isoform X1 [K19882; EC 3.1.1.98]
  shf (107264005): protein shifted isoform X1 [K01691]
  dally (107268449): division abnormally delayed protein isoform X1 [K02306]
  rk (107271845): lutropin-choriogonadotropic hormone receptor isoform X1 [K08399]
  fz (107274242): frizzled-2 [K02432]
  107272385: LOW QUALITY PROTEIN: frizzled-4 [K02354]
  fz2 (107264287): frizzled-2 [K02375]
  107272402: frizzled-9 isoform X1 [K02842]
  arr (107268483): low-density lipoprotein receptor-related protein 6 [K03068]
  107266603: BMP and activin membrane-bound inhibitor homolog [K10162]
  107267733: uncharacterized protein LOC107267733 isoform X1 [K25812]
  107264921: casein kinase I isoform X1 [K08960; EC 2.7.11.1]
  dsh (107271075): segment polarity protein dishevelled homolog DVL-3 isoform X1 [K02353]
  CkIIalpha (107275215): casein kinase II subunit alpha isoform X1 [K03097; EC 2.7.11.1]
  CkIIbeta (107268465): casein kinase II subunit beta isoform X1 [K03115]
  nkd (107275213): protein naked cuticle homolog 2 isoform X1 [K03213]
  107267207: glycogen synthase kinase-3 beta-like isoform X2 [K03083; EC 2.7.11.26]
  107272528: armadillo segment polarity protein isoform X2 [K02105]
  Axn (107267773): axin isoform X1 [K02157]
  107273236: uncharacterized protein LOC107273236 isoform X1 [K02085]
  107267539: casein kinase I [K08957; EC 2.7.11.1]
  107269034: uncharacterized protein LOC107269034 isoform X1 [K04491]
  Cby (107264655): protein chibby homolog 1 [K23402]
  107265477: colorectal mutant cancer protein isoform X1 [K26734]
  Sirt1 (107265078): NAD-dependent protein deacetylase sirtuin-1 [K11411; EC 2.3.1.286]
  CtBP (107267279): C-terminal-binding protein isoform X1 [K04496; EC 1.1.1.428]
  gro (107265867): protein groucho isoform X1 [K04497]
  107266185: protein groucho isoform X1 [K04497]
  p120ctn (107269547): catenin delta-2 isoform X1 [K23491]
  107266812: histone acetyltransferase p300 isoform X2 [K04498; EC 2.3.1.48]
  pont (107270610): ruvB-like 1 [K04499; EC 5.6.2.4]
  Med (107265444): mothers against decapentaplegic homolog 4 isoform X2 [K04501]
  Smox (107275083): mothers against decapentaplegic homolog 3 isoform X1 [K23605]
  107267944: mitogen-activated protein kinase kinase kinase 7 isoform X1 [K04427; EC 2.7.11.25]
  nmo (107270001): serine/threonine-protein kinase NLK [K04468; EC 2.7.11.24]
  Myc (107264700): transcriptional regulator Myc-A isoform X1 [K04377]
  Jra (107273385): transcription factor AP-1 [K04448]
  CycD (107268510): G1/S-specific cyclin-D2 isoform X1 [K10151]
  Psn (107262905): presenilin-1 [K04505; EC 3.4.23.-]
  107274724: cAMP-dependent protein kinase catalytic subunit [K04345; EC 2.7.11.11]
  107263245: cAMP-dependent protein kinase catalytic subunit alpha [K04345; EC 2.7.11.11]
  107267722: E3 ubiquitin-protein ligase SIAH1B [K04506; EC 2.3.2.27]
  107269939: E3 ubiquitin-protein ligase SIAH1 [K04506; EC 2.3.2.27]
  107268578: calcyclin-binding protein [K04507]
  SkpA (107272618): S-phase kinase-associated protein 1 isoform X1 [K03094]
  ebi (107267689): F-box-like/WD repeat-containing protein TBL1X isoform X1 [K04508]
  slmb (107267545): beta-TrCP isoform X1 [K03362]
  Cul1 (107270491): cullin-1 isoform X1 [K03347]
  Roc1a (107266769): RING-box protein 1A [K03868; EC 2.3.2.32]
  dlp (107268308): glypican-6 isoform X1 [K08110]
  Ror (107267291): tyrosine-protein kinase transmembrane receptor Ror isoform X2 [K05122; EC 2.7.10.1]
  107268134: high affinity nerve growth factor receptor isoform X1 [K05122; EC 2.7.10.1]
  dnt (107270467): tyrosine-protein kinase Dnt isoform X1 [K05128; EC 2.7.10.1]
  107270466: tyrosine-protein kinase Drl [K05128; EC 2.7.10.1]
  Vang (107274745): vang-like protein 1 [K04510]
  107265817: prickle planar cell polarity protein 3 isoform X1 [K04511]
  DAAM (107272714): disheveled-associated activator of morphogenesis 1 isoform X1 [K04512]
  Rho1 (107273603): ras-like GTP-binding protein Rho1 isoform X1 [K04513]
  Rac1 (107264829): ras-related protein Rac1 [K04392]
  Mtl (107273031): ras-related C3 botulinum toxin substrate 1 [K04392]
  107273919: uncharacterized protein LOC107273919 [K04392]
  107274375: ras-like GTP-binding protein RhoL isoform X2 [K04392]
  bsk (107268543): stress-activated protein kinase JNK isoform X1 [K04440; EC 2.7.11.24]
  107266907: 1-phosphatidylinositol 4,5-bisphosphate phosphodiesterase isoform X1 [K05858; EC 3.1.4.11]
  107268047: 1-phosphatidylinositol 4,5-bisphosphate phosphodiesterase [K05858; EC 3.1.4.11]
  Plc21C (107268124): 1-phosphatidylinositol 4,5-bisphosphate phosphodiesterase classes I and II isoform X1 [K05858; EC 3.1.4.11]
  CaMKII (107265085): calcium/calmodulin-dependent protein kinase type II alpha chain isoform X33 [K04515; EC 2.7.11.17]
  107264131: calcineurin subunit B type 2 isoform X1 [K06268]
  Pkc53E (107268095): protein kinase C, brain isozyme isoform X2 [K02677; EC 2.7.11.13]
